# Multi-process regulation > TOR (Target Of Rapamycin) signalling > protein kinase (YAK1)

Organism: Selaginella moellendorffii
Source: MapMan bin assignment (PLAZA 5.0)

Genes assigned to this bin (1):
- SMO200G0029

Identifier: 27.10.3
Parent bin: Multi-process regulation > TOR (Target Of Rapamycin) signalling
